AMP biosynthesis via de novo pathway in Prosthecomicrobium pneumaticum

Class: Purine metabolism. Proteins placed by automatic annotation (unreviewed entries).

Sub-pathway: AMP from IMP
Step 1 of 2: adenylosuccinate synthase (EC 6.3.4.4). Genes: purA (GGQ63_001694, A0A7W9CVE6)
  IMP + L-aspartate + GTP = N(6)-(1,2-dicarboxyethyl)-AMP + GDP + phosphate + 2 H(+) [RHEA:15753]
Step 2 of 2: adenylosuccinate lyase (EC 4.3.2.2). Genes: GGQ63_003618 (A0A7W9FPQ9)
  N(6)-(1,2-dicarboxyethyl)-AMP = fumarate + AMP [RHEA:16853]
  (2S)-2-[5-amino-1-(5-phospho-beta-D-ribosyl)imidazole-4-carboxamido]succinate = 5-amino-1-(5-phospho-beta-D-ribosyl)imidazole-4-carboxamide + fumarate [RHEA:23920]
